# D-Amino acid metabolism - Staphylococcus agnetis
KEGG pathway sagq00470
Organism: Staphylococcus agnetis (Prokaryotes > Bacteria > Bacilli > Staphylococcus)
The steps and any description are KEGG's general ones. This genome's genes are matched to them by orthology.
Class: Metabolism > Metabolism of other amino acids

Staphylopine biosynthesis, L-histidine => staphylopine (module M00949, partly present)
Step 1: L-Histidine <=> D-Histidine (R12313, EC 5.1.1.24). Catalysed by histidine racemase: cntK (EP23_10510).
Step 2: D-Histidine => (2S)-2-Amino-4-{[(1R)-1-carboxy-2-(1H-imidazol-4-yl)ethyl]amino}butanoate. Reaction R12341. No gene is listed for this step.
Step 3: (2S)-2-Amino-4-{[(1R)-1-carboxy-2-(1H-imidazol-4-yl)ethyl]amino}butanoate => Staphylopine. Staphylopine + NADP+ + H2O <=> (2S)-2-Amino-4-{[(1R)-1-carboxy-2-(1H-imidazol-4-yl)ethyl]amino}butanoate + Pyruvate + NADPH + H+ (R12237, EC 1.5.1.52). Catalysed by staphylopine/pseudopaline/yersinopine dehydrogenase: EP23_10520.

Further reactions
* D-Ornithine <=> 5-Amino-2-oxopentanoic acid. D-Ornithine + 2-Oxo acid <=> 5-Amino-2-oxopentanoic acid + D-Amino acid (R02459, EC 2.6.1.21). Catalysed by D-alanine transaminase: dat (EP23_04520).
* D-Arginine <=> 5-Guanidino-2-oxopentanoate. D-Arginine + 2-Oxo acid <=> 5-Guanidino-2-oxopentanoate + D-Amino acid (R02924, EC 2.6.1.21). Catalysed by D-alanine transaminase: dat.
* L-Alanine <=> D-Alanine (R00401, EC 5.1.1.1). Catalysed by alanine racemase: alr (EP23_02940), alr (EP23_06165).
* D-Alanine <=> Pyruvate. D-Alanine + 2-Oxoglutarate <=> Pyruvate + D-Glutamate (R01148, EC 2.6.1.21). Catalysed by D-alanine transaminase: dat.
* D-Alanine => D-Alanyl-D-alanine. ATP + 2 D-Alanine <=> ADP + Orthophosphate + D-Alanyl-D-alanine (R01150, EC 6.3.2.4). Catalysed by D-alanine-D-alanine ligase: EP23_06200.
* D-Alanine <=> Pyruvate. D-Amino acid + Pyruvate <=> 2-Oxo acid + D-Alanine (R01344, EC 2.6.1.21). Catalysed by D-alanine transaminase: dat.
* D-Alanine => O-D-Alanyl-poly(ribitol phosphate). ATP + D-Alanine + Poly(ribitol phosphate) <=> AMP + Diphosphate + O-D-Alanyl-poly(ribitol phosphate) (R02718, EC 6.1.1.13). Catalysed by D-alanine--poly(phosphoribitol) ligase subunit 1: dltA (EP23_00365); D-alanine--poly(phosphoribitol) ligase subunit 2: dltC (EP23_00375).
* D-Glutamine => D-Glutamate. D-Glutamine + H2O <=> D-Glutamate + Ammonia (R01579, EC 3.5.1.2). Catalysed by phosphoribosylformylglycinamidine synthase subunit PurQ / glutaminase: purQ (EP23_01450).
* D-Glutamate => UDP-N-acetylmuramoyl-L-alanyl-D-glutamate. ATP + UDP-N-acetylmuramoyl-L-alanine + D-Glutamate <=> ADP + Orthophosphate + UDP-N-acetylmuramoyl-L-alanyl-D-glutamate (R02783, EC 6.3.2.9). Catalysed by UDP-N-acetylmuramoylalanine--D-glutamate ligase: EP23_01915.
* L-Glutamate <=> D-Glutamate (R00260, EC 5.1.1.3). Catalysed by glutamate racemase: racE (EP23_01815).
* L-Ornithine <=> D-Ornithine (R00672, EC 5.1.1.12). Catalysed by ornithine racemase: EP23_06665.
* D-Phenylalanine <=> Phenylpyruvate. D-Phenylalanine + 2-Oxoglutarate <=> Phenylpyruvate + D-Glutamate (R01582, EC 2.6.1.21). Catalysed by D-alanine transaminase: dat.
* meso-2,6-Diaminoheptanedioate => L-Lysine. meso-2,6-Diaminoheptanedioate <=> L-Lysine + CO2 (R00451, EC 4.1.1.20). Catalysed by diaminopimelate decarboxylase: lysA (EP23_02945).
* D-Lysine => 6-Amino-2-oxohexanoate. D-Lysine + 2-Oxo acid <=> 6-Amino-2-oxohexanoate + D-Amino acid (R02851, EC 2.6.1.21). Catalysed by D-alanine transaminase: dat.
* Pseudopaline + NADP+ + H2O <=> N-[(3S)-3-Amino-3-carboxypropyl]-L-histidine + 2-Oxoglutarate + NADPH + H+ (R13703). Catalysed by staphylopine/pseudopaline/yersinopine dehydrogenase: EP23_10520.
